Organism: Calamus simplicifolius
Source: MapMan bin assignment (PLAZA 5.0)

Genes assigned to this bin (2):
- CALSI_Maker00034502
- CALSI_Maker00050018

MapMan bin: RNA processing > mRNA silencing > miRNA pathway > DCL1-HYL1 miRNA biogenesis complex > component SERRATE
Identifier: 16.9.2.1.3
Parent bin: RNA processing > mRNA silencing > miRNA pathway > DCL1-HYL1 miRNA biogenesis complex
